One subsystem of EMBL GEMs Peptoclostridium litorale DSM 5388 W6, a genome-scale metabolic model of Peptoclostridium litorale DSM 5388 W6: 3 reactions and 3 genes.
The model file names no subsystems; reactions are grouped by the subsystem or pathway that their identifiers have in BiGG, VMH, KEGG or MetaCyc, so a group may be only a fragment of its pathway.

reaction | equation | compartment | EC | gene rule | PMID
DCMP deaminase | DCMP + H+ + H2O <-> DUMP + Ammonium | cytosol | 3.5.4.12 | WP_074210056.1 | -
Pyrimidine-nucleoside phosphorylase (cytosine) | Cytosine + Alpha-D-Ribose 1-phosphate -> Cytidine + Phosphate | cytosol | 2.4.2.2 | WP_038264447.1 | -
Uridine kinase (ITP:Uridine) | ITP + Uridine -> H+ + IDP + UMP | cytosol | 2.7.1.48 | WP_038263905.1 | -

Subsystem: Pyrimidine metabolism